Flavin biosynthesis

Organism: Cyanidioschyzon merolae
Source: Plant Reactome R-CME-1119379; GO: FAD biosynthetic process (GO:0006747)

Inferred computationally, by protein orthology, from the curated rice pathway; names of forms and residue numbers follow that pathway's proteins.

Part of: Cofactor biosyntheses

Steps (the source gives no order):

(1) GTP cyclohydrolase II
Equation: 3 H2O + GTP => 2,5-diamino-6-(ribosylamino)-4-(3H)-pyrimidinone 5'-phosphate + PPi + HCOOH
Location: cytosol
Catalyst: CYME_CMP119C, GTP cyclohydrolase II activity (EC 3.5.4.25)
Where:
  2,5-diamino-6-(ribosylamino)-4-(3H)-pyrimidinone 5'-phosphate = 2,5-diamino-4-hydroxy-6-(5-phosphoribosylamino)pyrimidine
  HCOOH = formate

(2) riboflavin synthase
Equation: 6,7-dimethyl-8-(1-D-ribityl)lumazine => 5-amino-6-ribitylamino-2,4(1H,3H)-pyrimidinedione + RIB
Location: cytosol
Catalyst: CYME_CMI238C, riboflavin synthase activity (EC 2.5.1.9)
Where:
  5-amino-6-ribitylamino-2,4(1H,3H)-pyrimidinedione = 5-amino-6-(D-ribitylamino)uracil
  RIB = riboflavin(1-)

Genes (2): CYME_CMI238C, CYME_CMP119C